Organism: Danio rerio

Inferred computationally, by protein orthology, from the curated human pathway; names of forms and residue numbers follow that pathway's proteins.

Steps in order:

1. SPAM1 Binds Hyaluronic Acid
HUA [extracellular region] + SPAM1 [plasma membrane] -> SPAM1:Hyaluronic acid [extracellular region]
Where:
  HUA = hyaluronate
  SPAM1:Hyaluronic acid = complex of HUA, SPAM1
Evidence (PubMed): 8195297
Followed by: step 2

2. Association of ADAM and B4GALT1 With ZP3
Adam Complex [plasma membrane] + b4galt1l [plasma membrane] + Zona pellucida [extracellular region] -> Zona pellucida:B4GALT1 [extracellular region]
Where:
  Adam Complex = complex of ADAM2 (adam9b), ADAM20 (adam9b), ADAM30 (adam9b), ADAM21 (adam9b)
  Zona pellucida = complex of Homologues of ZP1, Ghost homologue of ZP2, Homologues of ZP4, Homologues of OVGP1, zp3a.1
  Homologues of ZP1 = any of zp2l2, zp2l1, zp2.6(26-553), zp2.3, si:zfos-1505d6.3, zp2.5, zp2.1(26-553), zp2.2
  Homologues of ZP4 = any of zp2.6(19-462), zp2.1(19-462)
  Homologues of OVGP1 = any of OVGP1 (chia.5), chia.3(22-678), chia.2(22-678), chia.4(22-678), chia.1(22-678)
  Zona pellucida:B4GALT1 = complex of Adam Complex, b4galt1l, Zona pellucida
Evidence (PubMed): 20364096

Participating genes (17): adam9b, b4galt1l, chia.1, chia.2, chia.3, chia.4, chia.5, si:zfos-1505d6.3, spam1, zp2.1, zp2.2, zp2.3, zp2.5, zp2.6, zp2l1, zp2l2, zp3a.1

These steps make up the pathway: Interaction With Cumulus Cells And The Zona Pellucida
Reactome R-DRE-2534343; GO: sperm-egg recognition (GO:0035036)

Parent pathway: Fertilization

Evidence (PubMed): 8195297, 20364096